Organism: Citrus clementina
Source: MapMan bin assignment (PLAZA 5.0)

Genes assigned to this bin (17):
- Ciclev10004149m.g
- Ciclev10018229m.g
- Ciclev10024781m.g
- LOC18033021 (ABC transporter C family member 10)
- LOC18035982 (ABC transporter C family member 8)
- LOC18037160 (ABC transporter C family member 13)
- LOC18044764 (putative ABC transporter C family member 15)
- LOC18046228 (ABC transporter C family member 5)
- LOC18047343 (ABC transporter C family member 10)
- LOC18048843 (ABC transporter C family member 14)
- LOC18049739 (putative ABC transporter C family member 15)
- LOC18052594 (ABC transporter C family member 12)
- LOC18052595 (ABC transporter C family member 2)
- LOC18054881 (ABC transporter C family member 3)
- LOC18054882 (ABC transporter C family member 3)
- LOC18054883 (ABC transporter C family member 3)
- LOC18054884 (ABC transporter C family member 3)

MapMan bin: Solute transport > primary active transport > ABC superfamily > ABC1 family > subfamily ABCC transporter
Identifier: 24.1.3.1.2
Parent bin: Solute transport > primary active transport > ABC superfamily > ABC1 family
